L-lysine biosynthesis via DAP pathway in Streptomyces natalensis ATCC 27448

Class: Amino-acid biosynthesis. Proteins placed by automatic annotation (unreviewed entries).

Sub-pathway: (S)-tetrahydrodipicolinate from L-aspartate
Step 1 of 4: aspartate kinase (EC 2.7.2.4). Genes: SNA_35410 (A0A0D7CDS1), SNA_01200 (A0A0D7CSK6)
  L-aspartate + ATP = 4-phospho-L-aspartate + ADP [RHEA:23776]
Step 2 of 4: aspartate-semialdehyde dehydrogenase (EC 1.2.1.11). Genes: asd (SNA_06565, A0A0D7CRP0)
  L-aspartate 4-semialdehyde + phosphate + NADP(+) = 4-phospho-L-aspartate + NADPH + H(+) [RHEA:24284]
Step 3 of 4: 4-hydroxy-tetrahydrodipicolinate synthase (EC 4.3.3.7). Genes: dapA (SNA_32140, A0A0D7CD24), dapA (SNA_27185, A0A0D7CG95), dapA (SNA_16625, A0A0D7CK95)
  L-aspartate 4-semialdehyde + pyruvate = (2S,4S)-4-hydroxy-2,3,4,5-tetrahydrodipicolinate + H2O + H(+) [RHEA:34171]
Step 4 of 4: 4-hydroxy-tetrahydrodipicolinate reductase (EC 1.17.1.8). Genes: dapB (SNA_32165, A0A0D7CD29)
  (S)-2,3,4,5-tetrahydrodipicolinate + NADP(+) + H2O = (2S,4S)-4-hydroxy-2,3,4,5-tetrahydrodipicolinate + NADPH + H(+) [RHEA:35331]
  (S)-2,3,4,5-tetrahydrodipicolinate + NAD(+) + H2O = (2S,4S)-4-hydroxy-2,3,4,5-tetrahydrodipicolinate + NADH + H(+) [RHEA:35323]

Sub-pathway: LL-2,6-diaminopimelate from (S)-tetrahydrodipicolinate (succinylase route)
Step 1 of 3: 2,3,4,5-tetrahydropyridine-2,6-dicarboxylate N-succinyltransferase (EC 2.3.1.117). Genes: dapD (SNA_10745, A0A0D7CRI3)
  (S)-2,3,4,5-tetrahydrodipicolinate + succinyl-CoA + H2O = (S)-2-succinylamino-6-oxoheptanedioate + CoA [RHEA:17325]

Sub-pathway: DL-2,6-diaminopimelate from LL-2,6-diaminopimelate
Step 1 of 1: diaminopimelate epimerase (EC 5.1.1.7). Genes: dapF (SNA_31855, A0A0D7CEP4)
  (2S,6S)-2,6-diaminopimelate = meso-2,6-diaminopimelate [RHEA:15393]

Sub-pathway: L-lysine from DL-2,6-diaminopimelate
Step 1 of 1: diaminopimelate decarboxylase (EC 4.1.1.20). Genes: lysA (SNA_33800, A0A0D7CDW9), lysA (SNA_01955, A0A0D7CSU3)
  meso-2,6-diaminopimelate + H(+) = L-lysine + CO2 [RHEA:15101]
